3,4-dihydroxybenzoate biosynthesis in Caballeronia novacaledonica

Class: Aromatic compound metabolism. Proteins placed by automatic annotation (unreviewed entries).

Sub-pathway: 3,4-dihydroxybenzoate from 3-dehydroquinate
Step 2 of 2: 3-dehydroshikimate dehydratase (EC 4.2.1.118). Genes: NOV72_03187 (A0A2U3I790)
  3-dehydroshikimate = 3,4-dihydroxybenzoate + H2O [RHEA:24848]
